A KEGG organism pathway
Organism: Glycomyces sp. TRM65418 (Prokaryotes > Bacteria > Actinomycetota > Glycomyces)
Projected from a reference pathway through KEGG orthologs, so not all of it need apply to this organism.

Reactions:
- Anthraniloyl-CoA => 2-Methylquinolin-4-ol. Anthraniloyl-CoA + 2 Malonyl-CoA <=> 2-Methylquinolin-4-ol + 3 CO2 + 3 CoA (R12049, EC 2.3.1.-). Catalysed by acyl carrier protein: K3N28_02655.
- O-Phospho-L-serine => N-[(2S)-2-Amino-2-carboxyethyl]-L-glutamate. O-Phospho-L-serine + L-Glutamate <=> N-[(2S)-2-Amino-2-carboxyethyl]-L-glutamate + Orthophosphate (R11705, EC 2.5.1.140). Catalysed by N-(2-amino-2-carboxyethyl)-L-glutamate synthase: sbnA (K3N28_00620).

Compounds on the reference map, across all species:
ATP; Pyruvate; Acetyl-CoA; L-Glutamate; 2-Oxoglutarate; Oxaloacetate; L-Aspartate; FMN; L-Arginine; L-Serine; Phosphoenolpyruvate; L-Ornithine; L-Tyrosine; Malonyl-CoA; D-Fructose 6-phosphate; Nitrite; D-Glucose 6-phosphate; Anthranilate; Isopentenyl diphosphate; 3-Phospho-D-glycerate; Chorismate; Prephenate; D-Erythrose 4-phosphate; Geranylgeranyl diphosphate; L-Aspartate 4-semialdehyde; trans,trans-Farnesyl diphosphate; O-Acetyl-L-serine; O-Phospho-L-serine; 3-(4-Hydroxyphenyl)pyruvate; Puromycin; Pentalenene; Anthraniloyl-CoA; 3-Phosphonopyruvate; Phosphonoacetaldehyde; L-2,3-Diaminopropanoate; N(omega)-Hydroxyarginine; 2-Hydroxyethylphosphonate; (S)-2-Hydroxypropylphosphonate; Fosfomycin; 3'-Keto-3'-deoxy-ATP; 3'-Keto-3'-deoxy-AMP; 3'-Amino-3'-deoxy-AMP; N6,N6,O-Tridemethylpuromycin-5'-phosphate; N-Acetyl-N6,N6,O-tridemethylpuromycin-5'-phosphate; N-Acetyl-N6,O-didemethylpuromycin-5'-phosphate; N-Acetyl-O-demethylpuromycin-5'-phosphate; N-Acetyl-O-demethylpuromycin; N-Acetylpuromycin; Hydroxyurea; Cycloserine; Fumagillin; Aurachin D; 3-Amino-4-hydroxybenzoate; Kanosamine; Kanosamine 6-phosphate; Terpentetriene; Terpentedienyl diphosphate; Pentalen-13-al; Pentalenolactone F; Pentalenolactone D; 1-Deoxy-11-oxopentalenate; Neopentalenolactone D; 1-Deoxy-11beta-hydroxypentalenate; 1-Deoxypentalenate; Pentalenate; Pentalenolactone; O-Ureido-L-serine; O-Ureido-D-serine; 3-Dehydro-D-glucose 6-phosphate; L-Dihydroanticapsin; L-Anticapsin; Bacilysin; 3-[(4R)-4-Hydroxycyclohexa-1,5-dien-1-yl]-2-oxopropanoate; N3-Fumaroyl-L-2,3-diaminopropanoate; Dapdiamide A; Dapdiamide B; Dapdiamide C; 3-{[(2E)-4-Amino-4-oxobut-2-enoyl]amino}-L-alanine; 3-[(1E,4R)-4-Hydroxycyclohex-2-en-1-ylidene]-2-oxopropanoate; (3E)-3-[(1R,5R,6S)-5-Hydroxy-7-oxabicyclo[4.1.0]heptan-2-ylidene]-2-oxopropanoate; 3-[(1R,2S,5R,6S)-5-Hydroxy-7-oxabicyclo[4.1.0]heptan-2-yl]-2-oxopropanoate; Terpentecin; Aurachin B; 4-Hydroxy-2-methyl-3-oxo-4-[(2E,6E)-farnesyl]-3,4-dihydroquinoline 1-oxide; Aurachin C; N-[(2S)-2-Amino-2-carboxyethyl]-L-glutamate; 8-Amino-8-demethylriboflavin; Roseoflavin; 8-Demethyl-8-(methylamino)riboflavin; 8-Demethyl-8-formylriboflavin 5'-phosphate; 8-Carboxy-8-demethylriboflavin 5'-phosphate; 8-Amino-8-demethylriboflavin 5'-phosphate; 2-Methylquinolin-4-ol; Aurachin B epoxide; Aurachin A; Cytidine 5'-{[hydroxy(2-hydroxyethyl)phosphonoyl]phosphate}; Cytidine 5'-({hydroxy[(S)-2-hydroxypropyl]phosphonoyl}phosphate); (2S)-2-Nitrobutanedioate; Cremeomycin; 3-Amino-2-hydroxy-4-methoxybenzoate; 3-Amino-2,4-dihydroxybenzoate; (+)-exo-beta-Bergamotene; Fumagillol; 5-Dehydrofumagillol; 5-Dehydro-6-demethoxyfumagillol; 5-Dehydro-6-demethoxy-6-hydroxyfumagillol; Prefumagillin; Dodecapentaenoyl-[acyl-carrier protein]

Name of this pathway: Biosynthesis of various antibiotics - Glycomyces sp. TRM65418
KEGG pathway gly00998
Class: Metabolism > Biosynthesis of other secondary metabolites

Related pathways:
- Glycolysis / Gluconeogenesis; Citrate cycle (TCA cycle); Pentose phosphate pathway; Arginine biosynthesis; Alanine, aspartate and glutamate metabolism; Glycine, serine and threonine metabolism; Phenylalanine, tyrosine and tryptophan biosynthesis; Phosphonate and phosphinate metabolism; Terpenoid backbone biosynthesis
